Gemmobacter-aquarius (paromita98/RECONSTRUCTION-OF-GENOME-SCALE-METABOLIC-MODEL): phaselate biosynthesis
Organism: Paragemmobacter aquarius
6 reactions.

reaction | equation | compartment | EC | gene rule | PMID
4-Coumarate:CoA ligase (AMP-forming) | ATP + CoA + 4-Coumarate -> PPi + H+ + AMP + 4-Coumaroyl-CoA | cytosol | 6.2.1.12 | - | -
Caffeate:CoA ligase (AMP-forming) | ATP + CoA + Caffeate -> PPi + H+ + AMP + Caffeoyl-CoA | cytosol | 6.2.1.12 | - | -
Ferulate:CoA ligase (AMP-forming) | ATP + CoA + Ferulate -> PPi + H+ + AMP + Feruloyl-CoA | cytosol | 6.2.1.34 | - | -
Sinapate:CoA ligase (AMP-forming) | ATP + CoA + Sinapate -> PPi + H+ + AMP + Sinapoyl-CoA | cytosol | 6.2.1.12 | - | -
trans-Cinnamate:CoA ligase (AMP-forming) | ATP + CoA + (E)-Cinnamate -> PPi + H+ + AMP + Cinnamoyl-CoA | cytosol | 6.2.1.12 | - | -
4-coumarate:CoA ligase (AMP-forming) | ATP + CoA + 5-Hydroxyferulate -> PPi + AMP + 5-Hydroxyferuloyl-CoA | cytosol | 6.2.1.12 | - | -